EMBL GEMs Reinekea blandensis MED297: genome-scale metabolic model of Reinekea blandensis MED297
Built automatically with CarveMe from the RefSeq genome (Machado et al. 2018, PMID 30192979).

The model has 1726 reactions, 1245 metabolites and 925 genes. Metabolites by compartment: cytosol 839, periplasm 246, extracellular space 160.
The model file names no subsystems; reactions are grouped by the subsystem or pathway that their identifiers have in BiGG, VMH, KEGG or MetaCyc, so a group may be only a fragment of its pathway.

Subsystems (reactions, genes):
- Glycerophospholipid metabolism: 174, 22
- Exchange and demand reactions: 162, 0
- Transport, Inner Membrane: 150, 88
- Cofactor and Prosthetic Group Biosynthesis: 136, 136
- Cell Envelope Biosynthesis: 117, 42
- Nucleotide Salvage Pathway: 107, 69
- Alternate Carbon Metabolism: 93, 84
- Transport, Outer Membrane Porin: 88, 4
- Transport: 58, 79
- Membrane Lipid Metabolism: 51, 24
- Inorganic Ion Transport and Metabolism: 26, 21
- Arginine and proline metabolism: 25, 27
- Transport, Outer Membrane: 24, 8
- Oxidative Phosphorylation: 23, 45
- Purine and Pyrimidine Biosynthesis: 22, 22
- Glycolysis / Gluconeogenesis: 22, 33
- Valine, leucine, and isoleucine metabolism: 21, 16
- Transport, extracellular: 19, 16
- Tyrosine, Tryptophan, and Phenylalanine Metabolism: 19, 23
- Reactions with no subsystem: 19, 11
- Lysine metabolism: 16, 7
- Murein Recycling: 16, 19
- Lipopolysaccharide Biosynthesis / Recycling: 15, 16
- Histidine metabolism: 14, 17
- Pyruvate metabolism: 13, 15
- Citric Acid Cycle: 13, 16
- Methionine Metabolism: 12, 15
- Threonine and Lysine Metabolism: 12, 16
- Folate Metabolism: 12, 13
- Cysteine Metabolism: 11, 20
- Glycine and Serine Metabolism: 11, 13
- Murein Biosynthesis: 11, 7
- PHAs Metabolism: 10, 1
- Pentose phosphate pathway: 10, 11
- Nitrogen metabolism: 9, 11
- Alanine and Aspartate Metabolism: 8, 13
- Anaplerotic Reactions: 7, 8
- Tyrosine metabolism: 6, 3
- Aromatic Compounds Degradation, B Ketoadipate pathway: 5, 1
- Galactose metabolism: 5, 2
- Lipids: 5, 2
- Amino Acid Metabolism: 5, 6
- Sulfur metabolism: 5, 2
- Carbohydrates and related molecules: 5, 4
- Glutamate metabolism: 5, 8
- NAD Metabolism: 5, 3
- Vitamins and Cofactor Biosynthesis: 4, 3
- Methylglyoxal Metabolism: 4, 6
- 4 hydroxyphenylacetate catabolism: 4, 1
- Putative Transporters: 4, 2
- Energy Metabolism: 4, 2
- Valine, leucine and isoleucine degradation: 4, 2
- Central Metabolism: 4, 7
- Glycine, serine, alanine, and threonine metabolism: 4, 5
- Aromatic Acid Breakdown: 3, 2
- Fatty Acid Degradation: 3, 3
- Nucleotide Metabolism: 3, 3
- Amino acids and related molecules: 3, 2
- Folate biosynthesis: 3, 3
- Pyrimidine catabolism: 3, 2
- Fatty acid activation: 3, 4
- Mannan Metabolism: 3, 1
- Propanoate metabolism: 2, 3
- TCA cycle: 2, 3
- Glycerolipid metabolism: 2, 2
- ATP-driven transport: 2, 4
- Glycine, serine and threonine metabolism: 2, 2
- Starch and sucrose metabolism: 2, 3
- Aromatic Compound degradation: 2, 0
- Aromatic Compounds Degradation, Toluene Pathway: 2, 2
- Riboflavin metabolism: 2, 3
- Fatty Acid Metabolism: 2, 1
- Glucan Metabolism: 2, 2
- Glyoxylate Metabolism: 2, 1
- Laminarine Metabolism: 2, 2
- Biomass and maintenance functions: 2, 3
- Gluconeogenesis: 2, 1
- Xylan Metabolism: 2, 1
- Benzoate degradation: 1, 1
- Pentose and glucuronate interconversions: 1, 1
- Coenzymes and prosthetic groups: 1, 1
- IMP Biosynthesis: 1, 2
- Phenylalanine, tyrosine and tryptophan biosynthesis: 1, 2
- Alternate Carbon and Nitrogen source, Amines and Polyamines Metabolism: 1, 1
- Cellulose Metabolism: 1, 1
- Other Amino Acid Metabolism: 1, 2
- Pyrimidine metabolism: 1, 1
- Secondary transporters: 1, 0
- Tetrahydrobiopterin: 1, 0
- Phosphate and sulfur: 1, 0
- Membrane bioenergetics: 1, 1
- Glyoxylate and dicarboxylate metabolism: 1, 1
- Butanoate metabolism: 1, 1
- Terpenoid backbone biosynthesis: 1, 1
- Channel-type facilitator: 1, 5
- Polyprenyl Metabolism: 1, 1
- Other: 1, 0
- Nitrite metabolism: 1, 1
- ORN transport: 1, 4
- Homogentisate Pathway: 1, 1
- Respiration: 1, 1
- Redox Metabolism: 1, 1
- Raffinose Metabolism: 1, 1
- Alternate Carbon source: 1, 1
- Nucleotides: 1, 2
- Oxidoreduction of electron transfer metabolites: 1, 1
- SUCC transport: 1, 1
- Cofactor and Prosthetic Group Metabolism: 1, 5
- Nucleotide interconversion: 1, 0
- Tryptophan metabolism: 1, 1
- Aminosugar metabolism: 1, 1
- UREA CYCLE: 1, 3
- Transport, ABC system: 1, 5
- Nucleotides and nucleic acids: 1, 0

Biomass reaction Biomass reaction: 0.000215957 10-Formyltetrahydrofolate + 0.497466 L-Alanine + 0.000215957 S-Adenosyl-L-methionine + 0.286451 L-Arginine + 0.233442 L-Asparagine + 0.233442 L-Aspartate + 52.4155 ATP + 0.00504062 Calcium + 0.00504062 Chloride + 0.000557809 Coenzyme A + 9.68419e-05 Co2+ + 0.129292 CTP + 0.000686609 Cu2+ + 0.0886878 L-Cysteine + 0.0253397 DATP + 0.0261638 DCTP + 0.0261638 DGTP + 0.0253397 DTTP + 0.000215957 Flavin adenine dinucleotide oxidized + 0.00650293 Fe2+ + 0.00756142 Fe3+ + 0.254849 L-Glutamine + 0.254849 L-Glutamate + 0.59329 Glycine + 0.208303 GTP + 47.0666 H2O + 0.0917461 L-Histidine + 0.281354 L-Isoleucine + 0.189029 Potassium + 0.436303 L-Leucine + 0.332324 L-Lysine + 0.148832 L-Methionine + 0.00840103 Magnesium + 0.000215957 5,10-Methylenetetrahydrofolate + 0.000669178 Mn2+ + 9.68419e-05 Menaquinol 8 + 0.00177318 Nicotinamide adenine dinucleotide + 0.000432883 Nicotinamide adenine dinucleotide phosphate + 0.179414 L-Phenylalanine + 0.214074 L-Proline + 0.000215957 Pyridoxal 5'-phosphate + 0.000215957 Riboflavin + 0.208977 L-Serine + 0.004201 Sulfate + 0.000215957 5,6,7,8-Tetrahydrofolate + 0.000215957 Thiamine diphosphate + 0.245675 L-Threonine + 0.0550478 L-Tryptophan + 0.133541 L-Tyrosine + 0.0968419 Undecaprenyl-diphospho-N-acetylmuramoyl-(N-acetylglucosamine)-L-ala-D-glu-meso-2,6-diaminopimeloyl-D-ala-D-ala + 0.139553 UTP + 0.409798 L-Valine + 0.000330231 Zinc => 52.2462 ADP + 52.2462 H+ + 52.242 Phosphate + 0.749462 Diphosphate